16S rRNA modification in Cylindrospermum stagnale PCC 7417

Genome GCF_000317535.1 (Cyanobacteriota); 10 of 16 orthologous groups present.

- RsmA, 16S rRNA A1518 and A1519 N6-dimethyltransferase RsmA/KsgA/DIM1 (COG0030; EC 2.1.1.182): CYLST_RS08945 (WP_015207388.1, 271 aa)
- RsmB, 16S rRNA C967 or C1407 C5-methylase, RsmB/RsmF family (COG0144; EC 2.1.1.176): CYLST_RS10545 (WP_015207708.1, 319 aa), CYLST_RS12750 (WP_015208138.1, 449 aa)
- RsmD, 16S rRNA G966 N2-methylase RsmD (COG0742; EC 2.1.1.171): CYLST_RS07605 (WP_015207125.1, 186 aa)
- RsmE, 16S rRNA U1498 N3-methylase RsmE (COG1385; EC 2.1.1.193): CYLST_RS25180 (WP_015210565.1, 235 aa)
- RsmG, 16S rRNA G527 N7-methylase RsmG (COG0357; EC 2.1.1.170): CYLST_RS27100 (WP_015210935.1, 249 aa)
- RmsH, 16S rRNA C1402 N4-methylase RsmH (COG0275; EC 2.1.1.199): CYLST_RS22035 (WP_015209948.1, 297 aa)
- RsmI, 16S rRNA C1402 (ribose-2'-O) methylase RsmI (COG0313; EC 2.1.1.198): CYLST_RS18375 (WP_015209224.1, 285 aa)
- RimM, 16S rRNA maturation factor RimM (COG0806): CYLST_RS16030 (WP_015208772.1, 214 aa)
- RsuA, 16S rRNA U516 or 23S rRNA U2605 pseudouridylate synthase RsuA (COG1187; EC 5.4.99.19): CYLST_RS13195 (WP_015208230.1, 202 aa), CYLST_RS24285 (WP_015210393.1, 256 aa)
- YbeY, 16S rRNA maturation RNase YbeY (COG0319): CYLST_RS10480 (WP_041233566.1, 175 aa)
Not found in this genome: RsmC (COG2813), IMP4 (COG2136), Nop10 (COG2260), Tsr3 (COG2042), GAR1 (COG3277), RlmE (COG0293)
